Pentose phosphate pathway in Streptomyces showdoensis

Class: Carbohydrate degradation. Proteins placed by automatic annotation (unreviewed entries).

Sub-pathway: D-glyceraldehyde 3-phosphate and beta-D-fructose 6-phosphate from D-ribose 5-phosphate and D-xylulose 5-phosphate (non-oxidative stage)
Step 2 of 3: transaldolase (EC 2.2.1.2). Genes: tal (VO63_12885, A0A2P2GPB0)
  D-sedoheptulose 7-phosphate + D-glyceraldehyde 3-phosphate = D-erythrose 4-phosphate + beta-D-fructose 6-phosphate [RHEA:17053]

Sub-pathway: D-ribulose 5-phosphate from D-glucose 6-phosphate (oxidative stage)
Step 1 of 3: glucose-6-phosphate dehydrogenase (NADP(+)) (EC 1.1.1.49); glucose-6-phosphate dehydrogenase [NAD(P)(+)] (EC 1.1.1.363). Genes: zwf (VO63_17995, A0A2P2GNK8), zwf (VO63_12880, A0A2P2GPB1)
  D-glucose 6-phosphate + NADP(+) = 6-phospho-D-glucono-1,5-lactone + NADPH + H(+) [RHEA:15841]
Step 2 of 3: 6-phosphogluconolactonase (EC 3.1.1.31). Genes: pgl (VO63_12870, A0A2P2GPB7)
  6-phospho-D-glucono-1,5-lactone + H2O = 6-phospho-D-gluconate + H(+) [RHEA:12556]
